Organism: Cyanobacterium stanieri PCC 7202. Proteins placed by automatic annotation (unreviewed entries).

Sub-pathway: heme O from protoheme
Step 1 of 1: heme o synthase (EC 2.5.1.141). Genes: ctaB (Cyast_2026, K9YNE8)
  heme b + (2E,6E)-farnesyl diphosphate + H2O = Fe(II)-heme o + diphosphate [RHEA:28070]

Pathway: heme O biosynthesis (porphyrin-containing compound metabolism) in Cyanobacterium stanieri PCC 7202.
